Organism: Physcomitrium patens
Source: MapMan bin assignment (PLAZA 5.0)

Genes assigned to this bin (2):
- Pp3c20_23130
- LOC112287323 (F-actin-capping protein subunit alpha)

MapMan bin: Cytoskeleton organisation > microfilament network > actin polymerisation > actin capping protein heterodimer > component alpha
Identifier: 20.2.2.7.1
Parent bin: Cytoskeleton organisation > microfilament network > actin polymerisation > actin capping protein heterodimer
